Pathway: Oxidative phosphorylation - Passer montanus (Eurasian tree sparrow)
KEGG pathway pmoa00190
Organism: Passer montanus (Eurasian tree sparrow) (Eukaryotes > Animals > Birds > Passeriformes)
Projected from a reference pathway through KEGG orthologs, so not all of it need apply to this organism.
Class: Metabolism > Energy metabolism

[Reactions]
* Succinate + Quinone => Fumarate + Hydroquinone. Quinone + Succinate <=> Hydroquinone + Fumarate (R02164, EC 1.3.5.1). Catalysed by succinate dehydrogenase (ubiquinone) flavoprotein subunit: SDHA (120502950); succinate dehydrogenase (ubiquinone) iron-sulfur subunit: SDHB (120496758); succinate dehydrogenase (ubiquinone) cytochrome b560 subunit: SDHC (120512280).
* Ubiquinone + NADH + H+ => Ubiquinol + NAD+. Ubiquinone + NADH + H+ + 4 H+ <=> Ubiquinol + NAD+ + 4 H+ (R11945, EC 7.1.1.2). Catalysed by NADH-ubiquinone oxidoreductase chain 1: NADH1 (20355709); NADH-ubiquinone oxidoreductase chain 2: NADH2 (20355697); NADH-ubiquinone oxidoreductase chain 3: NADH3 (20355703); NADH-ubiquinone oxidoreductase chain 4: NADH4 (20355705); NADH-ubiquinone oxidoreductase chain 4L: NADH4L (20355704); NADH-ubiquinone oxidoreductase chain 5: NADH5 (20355706); NADH-ubiquinone oxidoreductase chain 6: NADH6 (20355708); NADH dehydrogenase (ubiquinone) Fe-S protein 1: NDUFS1 (120497567); NADH dehydrogenase (ubiquinone) Fe-S protein 2: NDUFS2 (120506563); NADH dehydrogenase (ubiquinone) Fe-S protein 3: NDUFS3 (120500324); NADH dehydrogenase (ubiquinone) Fe-S protein 7: NDUFS7 (120513521); NADH dehydrogenase (ubiquinone) Fe-S protein 8: NDUFS8 (120503655); NADH dehydrogenase (ubiquinone) flavoprotein 1: NDUFV1 (120503639); NADH dehydrogenase (ubiquinone) flavoprotein 2: NDUFV2 (120500782).
* Ubiquinone + Succinate <=> Ubiquinol + Fumarate (R13223, EC 1.3.5.1). Catalysed by succinate dehydrogenase (ubiquinone) flavoprotein subunit: SDHA; succinate dehydrogenase (ubiquinone) iron-sulfur subunit: SDHB.

[Other genes on the map]
* NDUFS4 (120502423): NADH dehydrogenase [ubiquinone] iron-sulfur protein 4, mitochondrial [K03937]
* NDUFS5 (120513808): NADH dehydrogenase [ubiquinone] iron-sulfur protein 5 [K03938]
* NDUFV3 (120511795): NADH dehydrogenase [ubiquinone] flavoprotein 3, mitochondrial isoform X1 [K03944]
* NDUFA1 (120506186): NADH dehydrogenase [ubiquinone] 1 alpha subcomplex subunit 1 [K03945]
* NDUFA2 (120498570): NADH dehydrogenase [ubiquinone] 1 alpha subcomplex subunit 2 [K03946]
* COXFA4L2 (120499449): NADH dehydrogenase [ubiquinone] 1 alpha subcomplex subunit 4-like 2 isoform X1 [K03948]
* COXFA4 (120502871): cytochrome c oxidase subunit NDUFA4 [K03948]
* NDUFA5 (120510771): NADH dehydrogenase [ubiquinone] 1 alpha subcomplex subunit 5 isoform X1 [K03949]
* NDUFA6 (120510077): NADH dehydrogenase [ubiquinone] 1 alpha subcomplex subunit 6 isoform X1 [K03950]
* NDUFA7 (120496348): NADH dehydrogenase [ubiquinone] 1 alpha subcomplex subunit 7 [K03951]
* NDUFA8 (120512402): NADH dehydrogenase [ubiquinone] 1 alpha subcomplex subunit 8 isoform X1 [K03952]
* NDUFA9 (120507572): NADH dehydrogenase [ubiquinone] 1 alpha subcomplex subunit 9, mitochondrial [K03953]
* NDUFA10 (120500139): NADH dehydrogenase [ubiquinone] 1 alpha subcomplex subunit 10, mitochondrial [K03954]
* NDUFAB1 (120513110): acyl carrier protein, mitochondrial [K03955]
* NDUFA11 (120504154): NADH dehydrogenase [ubiquinone] 1 alpha subcomplex subunit 11 [K03956]
* NDUFA12 (120499795): NADH dehydrogenase [ubiquinone] 1 alpha subcomplex subunit 12 [K11352]
* NDUFA13 (120499016): NADH dehydrogenase [ubiquinone] 1 alpha subcomplex subunit 13 [K11353]
* NDUFB1 (120503740): NADH dehydrogenase [ubiquinone] 1 beta subcomplex subunit 1 [K03957]
* NDUFB2 (120501720): NADH dehydrogenase [ubiquinone] 1 beta subcomplex subunit 2, mitochondrial [K03958]
* NDUFB3 (120497117): NADH dehydrogenase [ubiquinone] 1 beta subcomplex subunit 3 [K03959]
* NDUFB4 (120506427): NADH dehydrogenase [ubiquinone] 1 beta subcomplex subunit 4 [K03960]
* NDUFB5 (120504205): NADH dehydrogenase [ubiquinone] 1 beta subcomplex subunit 5, mitochondrial [K03961]
* NDUFB6 (120513100): NADH dehydrogenase [ubiquinone] 1 beta subcomplex subunit 6 isoform X1 [K03962]
* NDUFB7 (120511565): NADH dehydrogenase [ubiquinone] 1 beta subcomplex subunit 7 [K03963]
* NDUFB8 (120501963): NADH dehydrogenase [ubiquinone] 1 beta subcomplex subunit 8, mitochondrial [K03964]
* NDUFB9 (120505154): NADH dehydrogenase [ubiquinone] 1 beta subcomplex subunit 9 [K03965]
* NDUFB10 (120513033): NADH dehydrogenase [ubiquinone] 1 beta subcomplex subunit 10 [K03966]
* NDUFB11 (120503067): NADH dehydrogenase [ubiquinone] 1 beta subcomplex subunit 11, mitochondrial [K11351]
* NDUFC1 (120496030): NADH dehydrogenase [ubiquinone] 1 subunit C1, mitochondrial isoform X1 [K03967]
* 120506674: NADH dehydrogenase [ubiquinone] 1 subunit C2-like [K03968]
* 120507909: cytochrome b-c1 complex subunit Rieske, mitochondrial [K00411; EC 7.1.1.8]
* cytb (20355707): cytochrome b [K00412]
* 120508293: cytochrome c1, heme protein, mitochondrial [K00413]
* 120514085: cytochrome b-c1 complex subunit 1, mitochondrial [K00414]
* 120513092: cytochrome b-c1 complex subunit 2, mitochondrial isoform X1 [K00415]
* 120503147: cytochrome b-c1 complex subunit 6, mitochondrial [K00416]
* 120500720: cytochrome b-c1 complex subunit 7 [K00417]
* 120498646: cytochrome b-c1 complex subunit 8 [K00418]
* 120510338: cytochrome b-c1 complex subunit 9 [K00419]
* 120496402: cytochrome b-c1 complex subunit 10 [K00420]
* 120499722: protoheme IX farnesyltransferase, mitochondrial [K02257; EC 2.5.1.141]
* COIII (20355702): cytochrome c oxidase subunit III [K02262]
* COI (20355698): cytochrome c oxidase subunit I [K02256; EC 7.1.1.9]
* COII (20355699): cytochrome c oxidase subunit II [K02261]
* 120508110: cytochrome c oxidase subunit 4 isoform 1, mitochondrial [K02263]
* 120513217: cytochrome c oxidase subunit 5A, mitochondrial [K02264]
* 120510291: cytochrome c oxidase subunit 6A1, mitochondrial [K02266]
* 120497086: cytochrome c oxidase subunit 6B1-like [K02267]
* 120500838: cytochrome c oxidase subunit 6C-2 [K02268]
* COX7A2L (120496959): cytochrome c oxidase subunit 7A-related protein, mitochondrial isoform X1 [K02270]
* 120512219: cytochrome c oxidase subunit 7A2, mitochondrial [K02270]
* 120512634: cytochrome c oxidase subunit 7B, mitochondrial [K02271]
* 120503429: cytochrome c oxidase subunit 7C, mitochondrial [K02272]
* 120505485: LOW QUALITY PROTEIN: cytochrome c oxidase assembly protein COX11, mitochondrial [K02258]
* COX15 (120501973): cytochrome c oxidase assembly protein COX15 homolog [K02259; EC 1.17.99.9]
* 120506506: cytochrome c oxidase copper chaperone [K02260]
* 120502253: cytochrome c [K08738]
* ATP5F1A (120513697): ATP synthase subunit alpha, mitochondrial [K02132]
* ATP5F1B (120499457): ATP synthase subunit beta, mitochondrial [K02133; EC 7.1.2.2]
* ATP5F1C (120512505): ATP synthase subunit gamma, mitochondrial isoform X1 [K02136]
* ATP5F1D (120495998): ATP synthase subunit delta, mitochondrial [K02134]
* ATP5F1E (120507138): ATP synthase subunit epsilon, mitochondrial [K02135]
* ATP5PO (120502276): ATP synthase subunit O, mitochondrial [K02137]
* ATPase 6 (20355701): ATP synthase F0 subunit 6 [K02126]
* ATP5PB (120495908): ATP synthase F(0) complex subunit B1, mitochondrial [K02127]
* ATP5MC3 (120497452): ATP synthase F(0) complex subunit C3, mitochondrial [K02128]
* ATP5MC1 (120498199): ATP synthase F(0) complex subunit C1, mitochondrial [K02128]
* ATP5PD (120505401): ATP synthase subunit d, mitochondrial [K02138]
* ATP5ME (120509509): ATP synthase subunit e, mitochondrial [K02129]
* ATP5MF (120512900): ATP synthase subunit f, mitochondrial [K02130]
* ATP5MG (120508377): ATP synthase subunit g, mitochondrial [K02140]
* ATP5PF (120500569): ATP synthase-coupling factor 6, mitochondrial [K02131]
* ATPase 8 (20355700): ATP synthase F0 subunit 8 [K02125]
* ATP6V1A (120506364): V-type proton ATPase catalytic subunit [K02145; EC 7.1.2.2]
* 120506538: LOW QUALITY PROTEIN: V-type proton ATPase catalytic subunit A-like [K02145; EC 7.1.2.2]
* ATP6V1B2 (120505615): V-type proton ATPase subunit B, brain isoform [K02147]
* ATP6V1B1 (120509618): V-type proton ATPase subunit B, kidney isoform [K02147]
* ATP6V1C1 (120500803): V-type proton ATPase subunit [K02148]

[Modules complete in this genome]
* NADH:ubiquinone oxidoreductase, mitochondria (M00142)
* NADH dehydrogenase (ubiquinone) 1 beta subcomplex (M00147)
* Cytochrome bc1 complex respiratory unit (M00151)
* Cytochrome bc1 complex (M00152)
* F-type ATPase, eukaryotes (M00158)
* V-type ATPase, eukaryotes (M00160)
